L-asparagine biosynthesis in Anaerobranca gottschalkii DSM 13577

Class: Amino-acid biosynthesis. Proteins placed by automatic annotation (unreviewed entries).

Sub-pathway: L-asparagine from L-aspartate (ammonia route)
Step 1 of 1: aspartate--ammonia ligase (EC 6.3.1.1). Genes: asnA (SAMN03080614_100432, A0A1H9YNP4)
  L-aspartate + NH4(+) + ATP = L-asparagine + AMP + diphosphate + H(+) [RHEA:11372]
